EMBL GEMs Weissella bombi R 53094: Purine metabolism
Organism: Weissella bombi R 53094
5 reactions and 1 gene.
The model file names no subsystems; reactions are grouped by the subsystem or pathway that their identifiers have in BiGG, VMH, KEGG or MetaCyc, so a group may be only a fragment of its pathway.

- 5-Amino-1-(5-Phospho-D-ribosyl)imidazole-4-carboxamide + ATP + Formate → ADP + 5-Formamido-1-(5-phospho-D-ribosyl)imidazole-4-carboxamide + Phosphate in the cytosol. AICART2 (EC 6.3.4.23), no gene assigned.
- Allantoin [extracellular space] + H+ [extracellular space] ⇌ Allantoin [cytosol] + H+ [cytosol]. Allantoin transport in via proton symport, no gene assigned.
- ATP + Deoxyadenosine → ADP + DAMP + H+ in the cytosol. Deoxyadenosine kinase (EC 2.7.1.76), encoded by WP_092461828.1.
- ATP + Deoxyguanosine → ADP + DGMP + H+ in the cytosol. Deoxyguanosine kinase (EC 2.7.1.113, 2.7.1.145, 2.7.1.74), no gene assigned.
- ATP + IDP → ADP + ITP in the cytosol. Nucleoside diphosphate kinase  ATPIDP (EC 2.7.4.6), no gene assigned.